A KEGG organism pathway
Organism: Sulfitobacter dubius (Prokaryotes > Bacteria > Alphaproteobacteria > Sulfitobacter)
Derived from the reference map by orthology, which does not show that the pathway is active here.
Only part of this genome's gene assignments is listed here.

[Interactions and regulation (reference wiring, genes placed by orthology)]
  D-Ribose activates R1T39_17335 [rbsB].

[Genes]
  motA (R1T39_14365): chemotaxis protein MotA [K02556]
  R1T39_17335: ABC transporter substrate-binding protein [K10439]

The pathway described above: Bacterial chemotaxis - Sulfitobacter dubius
KEGG pathway sdub02030
Class: Cellular Processes > Cell motility
